IMP biosynthesis via de novo pathway in Lineolata rhizophorae

Class: Purine metabolism. Proteins placed by automatic annotation (unreviewed entries).

Sub-pathway: 5-amino-1-(5-phospho-D-ribosyl)imidazole from N(2)-formyl-N(1)-(5-phospho-D-ribosyl)glycinamide
Step 1 of 2: phosphoribosylformylglycinamidine synthase (EC 6.3.5.3). Genes: BDY21DRAFT_386278 (A0A6A6NZF3)
  N(2)-formyl-N(1)-(5-phospho-beta-D-ribosyl)glycinamide + L-glutamine + ATP + H2O = 2-formamido-N(1)-(5-O-phospho-beta-D-ribosyl)acetamidine + L-glutamate + ADP + phosphate + H(+) [RHEA:17129]
Step 2 of 2: phosphoribosylformylglycinamidine cyclo-ligase (EC 6.3.3.1). Genes: BDY21DRAFT_364030 (A0A6A6NZH9)
  2-formamido-N(1)-(5-O-phospho-beta-D-ribosyl)acetamidine + ATP = 5-amino-1-(5-phospho-beta-D-ribosyl)imidazole + ADP + phosphate + H(+) [RHEA:23032]

Sub-pathway: 5-amino-1-(5-phospho-D-ribosyl)imidazole-4-carboxylate from 5-amino-1-(5-phospho-D-ribosyl)imidazole (carboxylase route)
Step 1 of 1: phosphoribosylaminoimidazole carboxylase (EC 4.1.1.21). Genes: BDY21DRAFT_322306 (A0A6A6NYQ4)
  5-amino-1-(5-phospho-D-ribosyl)imidazole-4-carboxylate + H(+) = 5-amino-1-(5-phospho-beta-D-ribosyl)imidazole + CO2 [RHEA:10792]

Sub-pathway: 5-amino-1-(5-phospho-D-ribosyl)imidazole-4-carboxamide from 5-amino-1-(5-phospho-D-ribosyl)imidazole-4-carboxylate
Step 2 of 2: adenylosuccinate lyase (EC 4.3.2.2). Genes: BDY21DRAFT_287120 (A0A6A6NZG4)
  (2S)-2-[5-amino-1-(5-phospho-beta-D-ribosyl)imidazole-4-carboxamido]succinate = 5-amino-1-(5-phospho-beta-D-ribosyl)imidazole-4-carboxamide + fumarate [RHEA:23920]
  N(6)-(1,2-dicarboxyethyl)-AMP = fumarate + AMP [RHEA:16853]

Sub-pathway: IMP from 5-formamido-1-(5-phospho-D-ribosyl)imidazole-4-carboxamide
Step 1 of 1: IMP cyclohydrolase (EC 3.5.4.10); phosphoribosylaminoimidazolecarboxamide formyltransferase (EC 2.1.2.3). Genes: BDY21DRAFT_305242 (A0A6A6NZK4)
  IMP + H2O = 5-formamido-1-(5-phospho-D-ribosyl)imidazole-4-carboxamide [RHEA:18445]
  (6R)-10-formyltetrahydrofolate + 5-amino-1-(5-phospho-beta-D-ribosyl)imidazole-4-carboxamide = 5-formamido-1-(5-phospho-D-ribosyl)imidazole-4-carboxamide + (6S)-5,6,7,8-tetrahydrofolate [RHEA:22192]

Not placed at a step:
Member: homoserine kinase (EC 2.7.1.39). Genes: BDY21DRAFT_393275 (A0A6A6NZJ9)
  L-homoserine + ATP = O-phospho-L-homoserine + ADP + H(+) [RHEA:13985]
Other members. Genes: BDY21DRAFT_43308 (A0A6A6NYK2), BDY21DRAFT_346342 (A0A6A6NYV0)
